# Phosphotransferase system (PTS) - Sebaldella termitidis
KEGG pathway str02060
Organism: Sebaldella termitidis (Prokaryotes > Bacteria > Fusobacteriota > Sebaldella)
Derived from the reference map by orthology, which does not show that the pathway is active here.
Class: Environmental Information Processing > Membrane transport

The phosphoenolpyruvate (PEP)-dependent phosphotransferase system (PTS) is a major mechanism used by bacteria for uptake of carbohydrates, particularly hexoses, hexitols, and disaccharides, where the source of energy is from PEP. The PTS consists of two general components, enzyme I (EI) and histidine phosphocarrier protein (HPr), and of membrane-bound sugar specific permeases (enzymes II). Each enzyme II (EII) complex consists of one or two hydrophobic integral membrane domains (domains C and D) and two hydrophilic domains (domains A and B). EII complexes may exist as distinct proteins or as a single multidomain protein. The PTS catalyzes the uptake of carbohydrates and their conversion into their respective phosphoesters during transport. There are four successive phosphoryl transfers in the PTS. Initial autophosphorylation of EI, using PEP as a substrate, is followed by transfer of the phosphoryl group from EI to HPr. EIIA catalyzes the self-phosphoryl transfer from HPr after which the phosphoryl group is transferred to histidine or cysteine residues of EIIB. The sugar is transported through the membrane-bound EIIC and is phosphorylated by the appropriate sugar-specific EIIB.

[Interactions and regulation (reference wiring, genes placed by orthology)]
* Sterm_3875 [ptsI] activates Sterm_1738 [ptsH]/Sterm_2036 [ptsH]/Sterm_4094 [ptsH] by phosphorylation.
* Sterm_1738 [ptsH]/Sterm_2036 [ptsH]/Sterm_4094 [ptsH] activates Sterm_1091 [crr], Sterm_2137 [nagE]/Sterm_2958 [nagE], the complex of Sterm_1721 [malX]/Sterm_3067 [malX]/Sterm_3660 [malX] + Sterm_1091 [crr], Sterm_3657 [scrA]/Sterm_3832 [scrA], Sterm_0474 [bglF] group (Sterm_0474 [bglF], Sterm_0976 [bglF], Sterm_2548 [bglF], Sterm_3468 [bglF], Sterm_4074 [bglF]), the complex of Sterm_2418 [treB] + Sterm_1091 [crr], the complex of Sterm_3458 [lacE] + Sterm_1616 [lacF]/Sterm_3457 [lacF], the complex of Sterm_0672 [celB] group (Sterm_0672 [celB], Sterm_1201 [celB], Sterm_1618 [celB], Sterm_2139 [celB], Sterm_2306 [celB], Sterm_2996 [celB], Sterm_3121 [celB], Sterm_3200 [celB], Sterm_3346 [celB], Sterm_3870 [celB]) + Sterm_1202 [celA]/Sterm_1617 [celA]/Sterm_3348 [celA] + Sterm_3347 [celC], Sterm_0658 [cmtB] group (Sterm_0658 [cmtB], Sterm_1847 [cmtB], Sterm_0659 [mtlA], Sterm_1845 [mtlA], Sterm_3834 [mtlA]), Sterm_3592 [mngA], the complex of Sterm_2099 [manZ] + Sterm_2098 [manY] group (Sterm_2098 [manY], Sterm_3007 [manY], Sterm_3024 [manY], Sterm_3427 [manY]) + Sterm_2096 [manXa]/Sterm_3022 [manXa], the complex of Sterm_1995 [sorM] + Sterm_1994 [sorA] + Sterm_1993 [sorB] + Sterm_1992 [sorF], the complex of Sterm_3400 [agaE] + Sterm_3401 [agaW] + Sterm_3396 [agaF]/Sterm_3429 [agaF]/Sterm_3696 [agaF], the complex of Sterm_3399 [agaB]/Sterm_3699 [agaB] + Sterm_3396 [agaF]/Sterm_3429 [agaF]/Sterm_3696 [agaF] + Sterm_3397 [agaD]/Sterm_3697 [agaD] + Sterm_3398 [agaC]/Sterm_3698 [agaC], the complex of Sterm_1064 [srlE]/Sterm_3331 [srlE]/Sterm_3775 [srlE] + Sterm_3332 [srlB]/Sterm_3774 [srlB]/Sterm_4099 [srlB] + Sterm_1065 [srlA]/Sterm_3333 [srlA]/Sterm_3776 [srlA], the complex of Sterm_0031 [gatB] group (Sterm_0031 [gatB], Sterm_0033 [gatB], Sterm_0215 [gatB], Sterm_1733 [gatB], Sterm_3158 [gatB], Sterm_3387 [gatB], Sterm_3553 [gatB], Sterm_3722 [gatB], Sterm_3751 [gatB]) + Sterm_0036 [gatC] group (Sterm_0036 [gatC], Sterm_3157 [gatC], Sterm_3385 [gatC], Sterm_3552 [gatC], Sterm_3720 [gatC], Sterm_3750 [gatC]) + Sterm_0037 [gatA] group (Sterm_0037 [gatA], Sterm_0214 [gatA], Sterm_3159 [gatA], Sterm_3386 [gatA], Sterm_3554 [gatA], Sterm_3717 [gatA]), the complex of Sterm_0124 [ulaA] group (Sterm_0124 [ulaA], Sterm_0132 [ulaA], Sterm_0142 [ulaA], Sterm_1466 [ulaA], Sterm_2489 [ulaA], Sterm_3190 [ulaA], Sterm_3366 [ulaA]) + Sterm_0128 [ulaC] group (Sterm_0128 [ulaC], Sterm_0129 [ulaC], Sterm_0144 [ulaC], Sterm_1464 [ulaC], Sterm_2491 [ulaC], Sterm_3188 [ulaC]) + Sterm_0123 [ulaB] group (Sterm_0123 [ulaB], Sterm_0131 [ulaB], Sterm_0143 [ulaB], Sterm_1465 [ulaB], Sterm_2490 [ulaB], Sterm_3189 [ulaB], Sterm_3367 [ulaB]), the complex of Sterm_0951 [dgaB]/Sterm_3206 [dgaB]/Sterm_3863 [dgaB] + Sterm_3205 [dgaA]/Sterm_3864 [dgaA] + Sterm_3208 [dgaD]/Sterm_3861 [dgaD] + Sterm_3207 [dgaC]/Sterm_3862 [dgaC], the complex of Sterm_3477 [gfrD] + Sterm_3476 [gfrC] + Sterm_3025 [gfrB]/Sterm_3475 [gfrB] + Sterm_3474 [gfrA], Sterm_1732 [gatA]/Sterm_3753 [gatA] and Sterm_0568 [ptsG]/Sterm_1072 [ptsG]/Sterm_2435 [ptsG] by phosphorylation.
* Sterm_1091 [crr] is linked to D-Glucose 6-phosphate (relation type not given).
* The complex of Sterm_2099 [manZ] + Sterm_2098 [manY] group + Sterm_2096 [manXa]/Sterm_3022 [manXa] is linked to D-Mannose 6-phosphate (relation type not given).
* Sterm_0568 [ptsG]/Sterm_1072 [ptsG]/Sterm_2435 [ptsG] is linked to D-Glucose 6-phosphate (relation type not given).
* Sterm_2137 [nagE]/Sterm_2958 [nagE] is linked to N-Acetyl-D-glucosamine 6-phosphate (relation type not given).
* The complex of Sterm_1721 [malX]/Sterm_3067 [malX]/Sterm_3660 [malX] + Sterm_1091 [crr] is linked to Maltose 6'-phosphate/D-Glucose 6-phosphate (relation type not given).
* The complex of Sterm_3477 [gfrD] + Sterm_3476 [gfrC] + Sterm_3025 [gfrB]/Sterm_3475 [gfrB] + Sterm_3474 [gfrA] is linked to Fructoselysine 6-phosphate/Glucoselysine-6-phosphate (relation type not given).
* The complex of Sterm_1995 [sorM] + Sterm_1994 [sorA] + Sterm_1993 [sorB] + Sterm_1992 [sorF] is linked to Sorbose 1-phosphate (relation type not given).
* Sterm_0474 [bglF] group is linked to Arbutin 6-phosphate/Salicin 6-phosphate (relation type not given).
* Sterm_3657 [scrA]/Sterm_3832 [scrA] is linked to Sucrose 6-phosphate (relation type not given).
* Sterm_1091 [crr] is linked to Arbutin 6-phosphate/Salicin 6-phosphate/6-Phospho-beta-D-glucosyl-(1,4)-D-glucose (relation type not given).
* The complex of Sterm_3399 [agaB]/Sterm_3699 [agaB] + Sterm_3396 [agaF]/Sterm_3429 [agaF]/Sterm_3696 [agaF] + Sterm_3397 [agaD]/Sterm_3697 [agaD] + Sterm_3398 [agaC]/Sterm_3698 [agaC] is linked to D-Galactosamine 6-phosphate (relation type not given).
* The complex of Sterm_3400 [agaE] + Sterm_3401 [agaW] + Sterm_3396 [agaF]/Sterm_3429 [agaF]/Sterm_3696 [agaF] is linked to N-Acetyl-D-galactosamine 6-phosphate (relation type not given).
* Sterm_1091 [crr] is linked to N-Acetylmuramic acid 6-phosphate (relation type not given).
* The complex of Sterm_2418 [treB] + Sterm_1091 [crr] is linked to alpha,alpha'-Trehalose 6-phosphate (relation type not given).
* The complex of Sterm_0951 [dgaB]/Sterm_3206 [dgaB]/Sterm_3863 [dgaB] + Sterm_3205 [dgaA]/Sterm_3864 [dgaA] + Sterm_3208 [dgaD]/Sterm_3861 [dgaD] + Sterm_3207 [dgaC]/Sterm_3862 [dgaC] is linked to D-Glucosaminate-6-phosphate (relation type not given).
* The complex of Sterm_0031 [gatB] group + Sterm_0036 [gatC] group + Sterm_0037 [gatA] group is linked to Galactitol 1-phosphate (relation type not given).
* The complex of Sterm_1064 [srlE]/Sterm_3331 [srlE]/Sterm_3775 [srlE] + Sterm_3332 [srlB]/Sterm_3774 [srlB]/Sterm_4099 [srlB] + Sterm_1065 [srlA]/Sterm_3333 [srlA]/Sterm_3776 [srlA] is linked to Sorbitol 6-phosphate (relation type not given).
* Sterm_3592 [mngA] is linked to 2-O-(6-Phospho-alpha-mannosyl)-D-glycerate (relation type not given).
* Sterm_0658 [cmtB] group is linked to D-Mannitol 1-phosphate (relation type not given).
* The complex of Sterm_3458 [lacE] + Sterm_1616 [lacF]/Sterm_3457 [lacF] is linked to Lactose 6'-phosphate (relation type not given).
* Sterm_1732 [gatA]/Sterm_3753 [gatA] is linked to D-Galactose 6-phosphate (relation type not given).
* The complex of Sterm_0124 [ulaA] group + Sterm_0128 [ulaC] group + Sterm_0123 [ulaB] group is linked to L-Ascorbate 6-phosphate (relation type not given).
* The complex of Sterm_0672 [celB] group + Sterm_1202 [celA]/Sterm_1617 [celA]/Sterm_3348 [celA] + Sterm_3347 [celC] is linked to N,N'-Diacetylchitobiose 6'-phosphate/6-Phospho-beta-D-glucosyl-(1,4)-D-glucose (relation type not given).
* Sterm_1738 [ptsH]/Sterm_2036 [ptsH]/Sterm_4094 [ptsH] activates Sterm_0506 [fruA] group (Sterm_0506 [fruA], Sterm_1457 [fruA], Sterm_1647 [fruA], Sterm_1966 [fruA], Sterm_2751 [fruA], Sterm_3243 [fruA], Sterm_3406 [fruA], Sterm_3758 [fruA], Sterm_1648 [fruAb], Sterm_2752 [fruAb], Sterm_3242 [fruAb], Sterm_0505 [fruB], Sterm_1459 [fruB], Sterm_1649 [fruB], Sterm_1933 [fruB], Sterm_2753 [fruB], Sterm_3241 [fruB], Sterm_3958 [fruB]) by phosphorylation.
* D-Glucose is linked to Sterm_1091 [crr] (relation type not given).
* D-Mannose is linked to the complex of Sterm_2099 [manZ] + Sterm_2098 [manY] group + Sterm_2096 [manXa]/Sterm_3022 [manXa] (relation type not given).
* Sterm_1735 [fruK]/Sterm_3759 [fruK] is linked to beta-D-Fructose 1,6-bisphosphate (relation type not given).
* N-Acetyl-D-glucosamine is linked to Sterm_2137 [nagE]/Sterm_2958 [nagE] (relation type not given).
* Maltose/D-Glucose is linked to the complex of Sterm_1721 [malX]/Sterm_3067 [malX]/Sterm_3660 [malX] + Sterm_1091 [crr] (relation type not given).
* D-Glucose/D-Glucoside is linked to Sterm_0568 [ptsG]/Sterm_1072 [ptsG]/Sterm_2435 [ptsG] (relation type not given).
* Sorbose is linked to the complex of Sterm_1995 [sorM] + Sterm_1994 [sorA] + Sterm_1993 [sorB] + Sterm_1992 [sorF] (relation type not given).
* Fructoselysine/Glucoselysine is linked to the complex of Sterm_3477 [gfrD] + Sterm_3476 [gfrC] + Sterm_3025 [gfrB]/Sterm_3475 [gfrB] + Sterm_3474 [gfrA] (relation type not given).
* Sucrose is linked to Sterm_3657 [scrA]/Sterm_3832 [scrA] (relation type not given).
* Arbutin/Salicin is linked to Sterm_0474 [bglF] group (relation type not given).
* Arbutin/Salicin/Cellobiose is linked to Sterm_1091 [crr] (relation type not given).
* N-Acetyl-D-galactosamine is linked to the complex of Sterm_3400 [agaE] + Sterm_3401 [agaW] + Sterm_3396 [agaF]/Sterm_3429 [agaF]/Sterm_3696 [agaF] (relation type not given).
* D-Galactosamine is linked to the complex of Sterm_3399 [agaB]/Sterm_3699 [agaB] + Sterm_3396 [agaF]/Sterm_3429 [agaF]/Sterm_3696 [agaF] + Sterm_3397 [agaD]/Sterm_3697 [agaD] + Sterm_3398 [agaC]/Sterm_3698 [agaC] (relation type not given).
* Nitrogen is linked to Sterm_1573 [ptsN]/Sterm_3407 [ptsN]/Sterm_3565 [ptsN] (relation type not given).
* alpha,alpha-Trehalose is linked to the complex of Sterm_2418 [treB] + Sterm_1091 [crr] (relation type not given).
* N-Acetylmuramate is linked to Sterm_1091 [crr] (relation type not given).
* D-Sorbitol is linked to the complex of Sterm_1064 [srlE]/Sterm_3331 [srlE]/Sterm_3775 [srlE] + Sterm_3332 [srlB]/Sterm_3774 [srlB]/Sterm_4099 [srlB] + Sterm_1065 [srlA]/Sterm_3333 [srlA]/Sterm_3776 [srlA] (relation type not given).
* Galactitol is linked to the complex of Sterm_0031 [gatB] group + Sterm_0036 [gatC] group + Sterm_0037 [gatA] group (relation type not given).
* 2-Amino-2-deoxy-D-gluconate is linked to the complex of Sterm_0951 [dgaB]/Sterm_3206 [dgaB]/Sterm_3863 [dgaB] + Sterm_3205 [dgaA]/Sterm_3864 [dgaA] + Sterm_3208 [dgaD]/Sterm_3861 [dgaD] + Sterm_3207 [dgaC]/Sterm_3862 [dgaC] (relation type not given).
* Lactose is linked to the complex of Sterm_3458 [lacE] + Sterm_1616 [lacF]/Sterm_3457 [lacF] (relation type not given).
* Mannitol is linked to Sterm_0658 [cmtB] group (relation type not given).
* 2-O-(alpha-D-Mannosyl)-D-glycerate is linked to Sterm_3592 [mngA] (relation type not given).
* Ascorbate is linked to the complex of Sterm_0124 [ulaA] group + Sterm_0128 [ulaC] group + Sterm_0123 [ulaB] group (relation type not given).
* D-Galactose is linked to Sterm_1732 [gatA]/Sterm_3753 [gatA] (relation type not given).
* Cellobiose/Chitobiose is linked to the complex of Sterm_0672 [celB] group + Sterm_1202 [celA]/Sterm_1617 [celA]/Sterm_3348 [celA] + Sterm_3347 [celC] (relation type not given).

[Genes]
* Sterm_3875: phosphoenolpyruvate-protein phosphotransferase [K08483; EC 2.7.3.9]
* Sterm_1738: Phosphotransferase system, phosphocarrier protein HPr [K02784]
* Sterm_2036: Phosphotransferase system, phosphocarrier protein HPr [K02784]
* Sterm_4094: Phosphotransferase system, phosphocarrier protein HPr [K02784]
* Sterm_0568: PTS system, glucose-specific IIBC subunit [K20118; EC 2.7.1.199]
* Sterm_1072: PTS system, glucose-specific IIBC subunit [K20118; EC 2.7.1.199]
* Sterm_2435: PTS system, glucose-like IIB subunint [K20118; EC 2.7.1.199]
* Sterm_1091: PTS system, glucose subfamily, IIA subunit [K02777; EC 2.7.1.-]
* Sterm_2137: PTS system, N-acetylglucosamine-specific IIBC subunit [K02804; EC 2.7.1.193]
* Sterm_2958: PTS system, glucose-like IIB subunint [K02804; EC 2.7.1.193]
* Sterm_1721: PTS system, glucose-like IIB subunint [K02791; EC 2.7.1.199, 2.7.1.208]
* Sterm_3067: PTS system, glucose-like IIB subunint [K02791; EC 2.7.1.199, 2.7.1.208]
* Sterm_3660: PTS system, glucose-like IIB subunint [K02791; EC 2.7.1.199, 2.7.1.208]
* Sterm_3657: PTS system, sucrose-specific IIBC subunit [K02810; EC 2.7.1.211]
* Sterm_3832: phosphotransferase system EIIC [K02810; EC 2.7.1.211]
* Sterm_0474: PTS system, beta-glucoside-specific IIABC subunit [K02757; EC 2.7.1.-]
* Sterm_0976: phosphotransferase system EIIC [K02757; EC 2.7.1.-]
* Sterm_2548: PTS system, beta-glucoside-specific IIABC subunit [K02757; EC 2.7.1.-]
* Sterm_3468: PTS system, beta-glucoside-specific IIABC subunit [K02757; EC 2.7.1.-]
* Sterm_4074: phosphotransferase system EIIC [K02757; EC 2.7.1.-]
* Sterm_3323: PTS system, alpha-glucoside-specific IIBC subunit [K02750; EC 2.7.1.208, 2.7.1.-]
* Sterm_2418: PTS system, glucose-like IIB subunint [K02819; EC 2.7.1.201]
* Sterm_0658: phosphoenolpyruvate-dependent sugar phosphotransferase system EIIA 2 [K02798; EC 2.7.1.197]
* Sterm_1847: phosphoenolpyruvate-dependent sugar phosphotransferase system EIIA 2 [K02798; EC 2.7.1.197]
* Sterm_0659: phosphotransferase system lactose/cellobiose-specific IIB subunit [K02800; EC 2.7.1.197]
* Sterm_1845: phosphotransferase system lactose/cellobiose-specific IIB subunit [K02800; EC 2.7.1.197]
* Sterm_3834: PTS system, mannitol-specific IIC subunit [K02800; EC 2.7.1.197]
* Sterm_3592: PTS system, fructose subfamily, IIC subunit [K11200; EC 2.7.1.195]
* Sterm_1616: phosphotransferase system PTS lactose/cellobiose-specific IIA subunit [K02786; EC 2.7.1.207]
* Sterm_3457: phosphotransferase system PTS lactose/cellobiose-specific IIA subunit [K02786; EC 2.7.1.207]
* Sterm_3458: PTS system, lactose/cellobiose family IIC subunit [K02788; EC 2.7.1.207]
* Sterm_3347: phosphotransferase system PTS lactose/cellobiose-specific IIA subunit [K02759; EC 2.7.1.196, 2.7.1.205]
* Sterm_1202: phosphotransferase system lactose/cellobiose-specific IIB subunit [K02760; EC 2.7.1.196, 2.7.1.205]
* Sterm_1617: phosphotransferase system lactose/cellobiose-specific IIB subunit [K02760; EC 2.7.1.196, 2.7.1.205]
* Sterm_3348: phosphotransferase system lactose/cellobiose-specific IIB subunit [K02760; EC 2.7.1.196, 2.7.1.205]
* Sterm_0672: PTS system, lactose/cellobiose family IIC subunit [K02761]
* Sterm_1201: PTS system, lactose/cellobiose family IIC subunit [K02761]
* Sterm_1618: Protein-N(pi)-phosphohistidine--sugar phosphotransferase [K02761]
* Sterm_2139: PTS system, cellobiose-specific IIC subunit [K02761]
* Sterm_2306: PTS system, lactose/cellobiose family IIC subunit [K02761]
* Sterm_2996: PTS system, lactose/cellobiose family IIC subunit [K02761]
* Sterm_3121: PTS system, lactose/cellobiose family IIC subunit [K02761]
* Sterm_3200: PTS system, lactose/cellobiose family IIC subunit [K02761]
* Sterm_3346: PTS system, cellobiose-specific IIC subunit [K02761]
* Sterm_3870: PTS system, lactose/cellobiose family IIC subunit [K02761]
* Sterm_2096: PTS system fructose subfamily IIA component [K02793; EC 2.7.1.191]
* Sterm_3022: PTS system, mannose/fructose/sorbose family, IIA subunit [K02793; EC 2.7.1.191]
* Sterm_2098: phosphotransferase system PTS sorbose-specific IIC subunit [K02795]
* Sterm_3007: phosphotransferase system PTS sorbose-specific IIC subunit [K02795]
* Sterm_3024: phosphotransferase system PTS sorbose-specific IIC subunit [K02795]
* Sterm_2099: PTS system mannose/fructose/sorbose family IID component [K02796]
* Sterm_3474: PTS system fructose subfamily IIA component [K19506; EC 2.7.1.-]
* Sterm_3025: PTS system sorbose subfamily IIB component [K19507; EC 2.7.1.-]
* Sterm_3475: PTS system sorbose subfamily IIB component [K19507; EC 2.7.1.-]
* Sterm_3476: phosphotransferase system PTS sorbose-specific IIC subunit [K19508]
* Sterm_3477: PTS system mannose/fructose/sorbose family IID component [K19509]
* Sterm_1992: PTS system, mannose/fructose/sorbose family, IIA subunit [K02812; EC 2.7.1.206]
* Sterm_1993: PTS system, mannose/fructose/sorbose family, IIB subunit [K02813; EC 2.7.1.206]
* Sterm_1994: PTS system, mannose/fructose/sorbose family, IIC subunit [K02814]
* Sterm_1995: PTS system, mannose/fructose/sorbose family, IID subunit [K02815]
* Sterm_3396: PTS system fructose subfamily IIA component [K02744; EC 2.7.1.-]
* Sterm_3429: PTS system fructose subfamily IIA component [K02744; EC 2.7.1.-]
* Sterm_3696: PTS system fructose subfamily IIA component [K02744; EC 2.7.1.-]
* Sterm_3401: phosphotransferase system PTS sorbose-specific IIC subunit [K02746]
* Sterm_3400: PTS system mannose/fructose/sorbose family IID component [K02747]
* Sterm_3399: PTS system, mannose/fructose/sorbose family, IIB subunit [K10984; EC 2.7.1.-]
* Sterm_3699: PTS system, mannose/fructose/sorbose family, IIB subunit [K10984; EC 2.7.1.-]
* Sterm_3398: phosphotransferase system PTS sorbose-specific IIC subunit [K10985]
* Sterm_3698: phosphotransferase system PTS sorbose-specific IIC subunit [K10985]
* Sterm_3397: PTS system, mannose/fructose/sorbose family, IID subunit [K10986]
* Sterm_3697: PTS system, mannose/fructose/sorbose family, IID subunit [K10986]
* Sterm_3205: PTS system fructose subfamily IIA component [K17464; EC 2.7.1.203]
* Sterm_3864: PTS system fructose subfamily IIA component [K17464; EC 2.7.1.203]
* Sterm_0951: PTS system sorbose subfamily IIB component [K17465; EC 2.7.1.203]
* Sterm_3206: PTS system sorbose subfamily IIB component [K17465; EC 2.7.1.203]
* Sterm_3863: PTS system sorbose subfamily IIB component [K17465; EC 2.7.1.203]
* Sterm_3207: phosphotransferase system PTS sorbose-specific IIC subunit [K17466]
* Sterm_3862: phosphotransferase system PTS sorbose-specific IIC subunit [K17466]
* Sterm_3208: PTS system mannose/fructose/sorbose family IID component [K17467]
* Sterm_3861: PTS system mannose/fructose/sorbose family IID component [K17467]
* Sterm_3332: PTS system glucitol/sorbitol-specific IIA component [K02781; EC 2.7.1.198]
* Sterm_3774: PTS system glucitol/sorbitol-specific IIA component [K02781; EC 2.7.1.198]
* Sterm_4099: PTS system glucitol/sorbitol-specific IIA component [K02781; EC 2.7.1.198]
* Sterm_1064: PTS system, glucitol/sorbitol-specific, IIBC subunit [K02782; EC 2.7.1.198]
* Sterm_3331: Protein-N(pi)-phosphohistidine--sugar phosphotransferase [K02782; EC 2.7.1.198]
* Sterm_3775: Protein-N(pi)-phosphohistidine--sugar phosphotransferase [K02782; EC 2.7.1.198]
* Sterm_1065: PTS system, glucitol/sorbitol-specific, IIC subunit [K02783]
* Sterm_3333: PTS system protein II sorbitol-specific factor [K02783]
* Sterm_3776: PTS system, glucitol/sorbitol-specific, IIC subunit [K02783]
* Sterm_0037: putative PTS IIA-like nitrogen-regulatory protein PtsN [K02773; EC 2.7.1.200]
* Sterm_0214: putative PTS IIA-like nitrogen-regulatory protein PtsN [K02773; EC 2.7.1.200]
* Sterm_3159: putative PTS IIA-like nitrogen-regulatory protein PtsN [K02773; EC 2.7.1.200]
* Sterm_3386: putative PTS IIA-like nitrogen-regulatory protein PtsN [K02773; EC 2.7.1.200]
* Sterm_3554: putative PTS IIA-like nitrogen-regulatory protein PtsN [K02773; EC 2.7.1.200]
* Sterm_3717: putative PTS IIA-like nitrogen-regulatory protein PtsN [K02773; EC 2.7.1.200]
* Sterm_0031: phosphotransferase system lactose/cellobiose-specific IIB subunit [K02774; EC 2.7.1.200]
* Sterm_0033: phosphotransferase system lactose/cellobiose-specific IIB subunit [K02774; EC 2.7.1.200]
* Sterm_0215: phosphotransferase system lactose/cellobiose-specific IIB subunit [K02774; EC 2.7.1.200]
* Sterm_1733: phosphotransferase system lactose/cellobiose-specific IIB subunit [K02774; EC 2.7.1.200]
* Sterm_3158: phosphotransferase system lactose/cellobiose-specific IIB subunit [K02774; EC 2.7.1.200]
* Sterm_3387: phosphotransferase system lactose/cellobiose-specific IIB subunit [K02774; EC 2.7.1.200]
* Sterm_3553: phosphotransferase system lactose/cellobiose-specific IIB subunit [K02774; EC 2.7.1.200]
* Sterm_3722: phosphotransferase system lactose/cellobiose-specific IIB subunit [K02774; EC 2.7.1.200]
* Sterm_3751: phosphotransferase system lactose/cellobiose-specific IIB subunit [K02774; EC 2.7.1.200]
* Sterm_0036: PTS system Galactitol-specific IIC component [K02775]
* Sterm_3157: PTS system Galactitol-specific IIC component [K02775]
* Sterm_3385: PTS system, galactitol-specific IIC subunit [K02775]
* Sterm_3552: PTS system Galactitol-specific IIC component [K02775]
* Sterm_3720: PTS system Galactitol-specific IIC component [K02775]
* Sterm_3750: PTS system, galactitol-specific IIC subunit [K02775]
* Sterm_1732: putative PTS IIA-like nitrogen-regulatory protein PtsN [K20112; EC 2.7.1.204]
* Sterm_3753: putative PTS IIA-like nitrogen-regulatory protein PtsN [K20112; EC 2.7.1.204]
* Sterm_0128: putative PTS IIA-like nitrogen-regulatory protein PtsN [K02821; EC 2.7.1.194]
* Sterm_0129: putative PTS IIA-like nitrogen-regulatory protein PtsN [K02821; EC 2.7.1.194]
* Sterm_0144: putative PTS IIA-like nitrogen-regulatory protein PtsN [K02821; EC 2.7.1.194]
* Sterm_1464: putative PTS IIA-like nitrogen-regulatory protein PtsN [K02821; EC 2.7.1.194]
* Sterm_2491: putative PTS IIA-like nitrogen-regulatory protein PtsN [K02821; EC 2.7.1.194]
* Sterm_3188: putative PTS IIA-like nitrogen-regulatory protein PtsN [K02821; EC 2.7.1.194]
* Sterm_0123: phosphotransferase system lactose/cellobiose-specific IIB subunit [K02822; EC 2.7.1.194]
* Sterm_0131: phosphotransferase system lactose/cellobiose-specific IIB subunit [K02822; EC 2.7.1.194]
* Sterm_0143: phosphotransferase system lactose/cellobiose-specific IIB subunit [K02822; EC 2.7.1.194]
* Sterm_1465: phosphotransferase system lactose/cellobiose-specific IIB subunit [K02822; EC 2.7.1.194]
* Sterm_2490: phosphotransferase system lactose/cellobiose-specific IIB subunit [K02822; EC 2.7.1.194]
* Sterm_3189: phosphotransferase system lactose/cellobiose-specific IIB subunit [K02822; EC 2.7.1.194]
* Sterm_3367: phosphotransferase system lactose/cellobiose-specific IIB subunit [K02822; EC 2.7.1.194]
* Sterm_0124: putative sugar-specific permease SgaT/UlaA [K03475]
* Sterm_0132: putative sugar-specific permease SgaT/UlaA [K03475]
* Sterm_0142: putative sugar-specific permease SgaT/UlaA [K03475]
* Sterm_1466: putative sugar-specific permease SgaT/UlaA [K03475]
* Sterm_2489: putative sugar-specific permease SgaT/UlaA [K03475]
* Sterm_3190: putative sugar-specific permease SgaT/UlaA [K03475]
* Sterm_3366: putative sugar-specific permease SgaT/UlaA [K03475]
* Sterm_0506: PTS system, fructose subfamily, IIC subunit [K02770; EC 2.7.1.202]
* Sterm_1457: PTS system, fructose subfamily, IIC subunit [K02770; EC 2.7.1.202]
* Sterm_1647: PTS system, fructose subfamily, IIC subunit [K02770; EC 2.7.1.202]
* Sterm_1966: PTS system, fructose subfamily, IIC subunit [K02770; EC 2.7.1.202]
* Sterm_2751: PTS system, fructose subfamily, IIC subunit [K02770; EC 2.7.1.202]
* Sterm_3243: PTS system, fructose subfamily, IIC subunit [K02770; EC 2.7.1.202]
* Sterm_3406: PTS system, fructose subfamily, IIC subunit [K02770; EC 2.7.1.202]
* Sterm_3758: PTS system, fructose subfamily, IIC subunit [K02770; EC 2.7.1.202]
* Sterm_1648: PTS system, fructose-specific, IIB subunnit [K02769; EC 2.7.1.202]
* Sterm_2752: PTS system, fructose-specific, IIB subunnit [K02769; EC 2.7.1.202]
* Sterm_3242: PTS system, fructose-specific, IIB subunnit [K02769; EC 2.7.1.202]
* Sterm_0505: putative PTS IIA-like nitrogen-regulatory protein PtsN [K02768; EC 2.7.1.202]
* Sterm_1459: putative PTS IIA-like nitrogen-regulatory protein PtsN [K02768; EC 2.7.1.202]
* Sterm_1649: putative PTS IIA-like nitrogen-regulatory protein PtsN [K02768; EC 2.7.1.202]
* Sterm_1933: putative PTS IIA-like nitrogen-regulatory protein PtsN [K02768; EC 2.7.1.202]
* Sterm_2753: putative PTS IIA-like nitrogen-regulatory protein PtsN [K02768; EC 2.7.1.202]
* Sterm_3241: putative PTS IIA-like nitrogen-regulatory protein PtsN [K02768; EC 2.7.1.202]
* Sterm_3958: putative PTS IIA-like nitrogen-regulatory protein PtsN [K02768; EC 2.7.1.202]
* Sterm_1735: 1-phosphofructokinase [K00882; EC 2.7.1.56]
* Sterm_3759: 1-phosphofructokinase [K00882; EC 2.7.1.56]
* Sterm_1573: putative PTS IIA-like nitrogen-regulatory protein PtsN [K02806; EC 2.7.1.-]
* Sterm_3407: putative PTS IIA-like nitrogen-regulatory protein PtsN [K02806; EC 2.7.1.-]
* Sterm_3565: putative PTS IIA-like nitrogen-regulatory protein PtsN [K02806; EC 2.7.1.-]
* Sterm_3427: phosphotransferase system PTS sorbose-specific IIC subunit [K02795]

[Compounds on the reference map, across all species]
Pyruvate; D-Glucose; Ascorbate; Phosphoenolpyruvate; Sucrose; D-Glucose 6-phosphate; D-Fructose; D-Galactose; N-Acetyl-D-glucosamine; D-Mannose; Cellobiose; Maltose; Lactose; D-Mannose 6-phosphate; D-Glucosamine; D-Glucosamine 6-phosphate; D-Fructose 1,6-bisphosphate; N-Acetyl-D-glucosamine 6-phosphate; Mannitol; D-Mannitol 1-phosphate; alpha,alpha'-Trehalose 6-phosphate; Nitrogen; D-Sorbitol; alpha,alpha-Trehalose; D-Fructose 1-phosphate; Sorbitol 6-phosphate; D-Galactose 6-phosphate; N-Acetyl-D-galactosamine; Salicin; Sorbose; Chitobiose; Galactitol; D-Glucoside; D-Galactosamine; N-Acetylmuramate; Sorbose 1-phosphate; Maltose 6'-phosphate; 2-Amino-2-deoxy-D-gluconate; 6-Phospho-beta-D-glucosyl-(1,4)-D-glucose; Lactose 6'-phosphate; Arbutin; Arbutin 6-phosphate; Salicin 6-phosphate; Galactitol 1-phosphate; N-Acetyl-D-galactosamine 6-phosphate; D-Galactosamine 6-phosphate; 2-O-(alpha-D-Mannosyl)-D-glycerate; L-Ascorbate 6-phosphate; Fructoselysine; Fructoselysine 6-phosphate; Sucrose 6-phosphate; N-Acetylmuramic acid 6-phosphate; 2-O-(6-Phospho-alpha-mannosyl)-D-glycerate; D-Glucosaminate-6-phosphate; Glucoselysine; Glucoselysine-6-phosphate; N,N'-Diacetylchitobiose 6'-phosphate

[Related pathways]
* Fructose and mannose metabolism
